One subsystem of EMBL GEMs Nonomuraea jiangxiensis CGMCC 4 6533, a genome-scale metabolic model of Nonomuraea jiangxiensis CGMCC 4 6533: 107 reactions and 4 genes.
The model file names no subsystems; reactions are grouped by the subsystem or pathway that their identifiers have in BiGG, VMH, KEGG or MetaCyc, so a group may be only a fragment of its pathway.

reaction | equation | compartment | EC | gene rule | PMID
23cAMP transport via diffusion (extracellular to periplasm) | 2',3'-Cyclic AMP [extracellular space] <=> 2',3'-Cyclic AMP [periplasm] | several | - | - | -
23cCMP transport via diffusion (extracellular to periplasm) | 2',3'-Cyclic CMP [extracellular space] <=> 2',3'-Cyclic CMP [periplasm] | several | - | - | -
23cGMP transport via diffusion (extracellular to periplasm) | 2',3'-Cyclic GMP [extracellular space] <=> 2',3'-Cyclic GMP [periplasm] | several | - | - | -
23cUMP transport via diffusion (extracellular to periplasm) | 2',3'-Cyclic UMP [extracellular space] <=> 2',3'-Cyclic UMP [periplasm] | several | - | - | -
3 hydroxyphenylacetic acid transport via diffusion extracellular to periplasm | 3 Hydroxyphenylacetic acid [extracellular space] <=> 3 Hydroxyphenylacetic acid [periplasm] | several | - | WP_090944714.1 or WP_090946909.1 | -
N-Acetyl-D-glucosamine transport via diffusion (extracellular to periplasm) | N-Acetyl-D-glucosamine [extracellular space] <=> N-Acetyl-D-glucosamine [periplasm] | several | - | - | -
Acetate transport via diffusion (extracellular to periplasm) | Acetate [extracellular space] <=> Acetate [periplasm] | several | - | WP_090931072.1 | -
Alpha-ketoglutarate transport via diffusion (extracellular to periplasm) | 2-Oxoglutarate [extracellular space] <=> 2-Oxoglutarate [periplasm] | several | - | - | -
L-alanine transport via diffusion (extracellular to periplasm) | L-Alanine [extracellular space] <=> L-Alanine [periplasm] | several | - | - | -
AMP transport via diffusion (extracellular to periplasm) | AMP [extracellular space] <=> AMP [periplasm] | several | - | - | -
L-arginine transport via diffusion (extracellular to periplasm) | L-Arginine [extracellular space] <=> L-Arginine [periplasm] | several | - | - | -
Arsenite transport via diffusion (extracellular to periplasm) | Arsenite [extracellular space] <=> Arsenite [periplasm] | several | - | - | -
Beta-alanine transport via diffusion (extracellular to periplasm) | Beta-Alanine [extracellular space] <=> Beta-Alanine [periplasm] | several | - | - | -
Butanesulfonate transport via diffusion (extracellular to periplasm) | Butanesulfonate [extracellular space] <=> Butanesulfonate [periplasm] | several | - | WP_090931072.1 | -
Butyrate transport via diffusion (extracellular to periplasm) | Butyrate (n-C4:0) [extracellular space] <=> Butyrate (n-C4:0) [periplasm] | several | - | WP_090931072.1 | -
Calcium (Ca+2) transport via diffusion (extracellular to periplasm) | Calcium [extracellular space] <=> Calcium [periplasm] | several | 3.6.3.8 | WP_090931072.1 | -
Cadmium (Cd+2) transport via diffusion (extracellular to periplasm) | Cadmium [extracellular space] <=> Cadmium [periplasm] | several | - | WP_090931072.1 | -
Cellobiose transport transport via diffusion extracellular to periplasm | Cellobiose [extracellular space] <=> Cellobiose [periplasm] | several | - | WP_090944714.1 or WP_090946909.1 | -
Cellobiose transport via permease | Cellobiose [periplasm] => Cellobiose [cytosol] | several | - | - | -
Chloride (Cl-1) transport via diffusion (extracellular to periplasm) | Chloride [extracellular space] <=> Chloride [periplasm] | several | - | WP_090931072.1 | -
CMP transport via diffusion (extracellular to periplasm) | CMP [extracellular space] <=> CMP [periplasm] | several | - | - | -
CO2 transport via diffusion (extracellular to periplasm) | CO2 [extracellular space] <=> CO2 [periplasm] | several | - | WP_090931072.1 | -
Cobalt (Co+2) transport via diffusion (extracellular to periplasm) | Co2+ [extracellular space] <=> Co2+ [periplasm] | several | - | WP_090931072.1 | -
L-carnitine transport via diffusion (extracellular to periplasm) | L-Carnitine [extracellular space] <=> L-Carnitine [periplasm] | several | - | - | -
Copper (Cu+2) transport via diffusion (extracellular to periplasm) | Cu2+ [extracellular space] <=> Cu2+ [periplasm] | several | - | WP_090931072.1 | -
Copper (Cu+1) transport via diffusion (extracellular to periplasm) | Cu+ [extracellular space] <=> Cu+ [periplasm] | several | - | WP_090931072.1 | -
L-cysteine transport via diffusion (extracellular to periplasm) | L-Cysteine [extracellular space] <=> L-Cysteine [periplasm] | several | - | - | -
DAMP transport via diffusion (extracellular to periplasm) | DAMP [extracellular space] <=> DAMP [periplasm] | several | - | - | -
D-arabinose transport via diffusion (extracellular to periplasm) | D Arabinose [extracellular space] <=> D Arabinose [periplasm] | several | - | WP_090944714.1 or WP_090946909.1 | -
Decanoate transport via diffusion (extracellular to periplasm) | Decanoate (n-C10:0) [extracellular space] <=> Decanoate (n-C10:0) [periplasm] | several | - | - | -
DCMP transport via diffusion (extracellular to periplasm) | DCMP [extracellular space] <=> DCMP [periplasm] | several | - | - | -
DGMP transport via diffusion (extracellular to periplasm) | DGMP [extracellular space] <=> DGMP [periplasm] | several | - | - | -
Deoxyguanosine transport via diffusion (extracellular to periplasm) | Deoxyguanosine [extracellular space] <=> Deoxyguanosine [periplasm] | several | - | - | -
D-lactate transport via diffusion (extracellular to periplasm) | D-Lactate [extracellular space] <=> D-Lactate [periplasm] | several | - | - | -
Deoxyribose transport via diffusion extracellular to periplasm | Deoxyribose [extracellular space] <=> Deoxyribose [periplasm] | several | - | WP_090944714.1 | -
D-serine transport via diffusion (extracellular to periplasm) | D-Serine [extracellular space] <=> D-Serine [periplasm] | several | - | - | -
DTMP transport via diffusion (extracellular to periplasm) | DTMP [extracellular space] <=> DTMP [periplasm] | several | - | - | -
Ethanesulfonate transport via diffusion (extracellular to periplasm) | Ethanesulfonate [extracellular space] <=> Ethanesulfonate [periplasm] | several | - | WP_090931072.1 | -
Ethanol transport via diffusion (extracellular to periplasm) | Ethanol [extracellular space] <=> Ethanol [periplasm] | several | - | WP_090931072.1 | -
Iron (II) transport via diffusion (extracellular to periplasm) | Fe2+ [extracellular space] <=> Fe2+ [periplasm] | several | - | WP_090931072.1 | -
Iron (III) transport via diffusion (extracellular to periplasm) | Fe3+ [extracellular space] <=> Fe3+ [periplasm] | several | - | WP_090931072.1 | -
Formamide transport via diffusion extracellular to periplasm | Formamide [extracellular space] <=> Formamide [periplasm] | several | - | WP_090944714.1 | -
Formate transport via diffusion (extracellular to periplasm) | Formate [extracellular space] <=> Formate [periplasm] | several | - | WP_090931072.1 | -
D-fructose transport via diffusion (extracellular to periplasm) | D-Fructose [extracellular space] <=> D-Fructose [periplasm] | several | - | - | -
Glycero-3-phosphocholine transport via diffusion (extracellular to periplasm) | Sn-Glycero-3-phosphocholine [extracellular space] <=> Sn-Glycero-3-phosphocholine [periplasm] | several | - | - | -
Glycero-3-phospho-1-inositol transport via diffusion (extracellular to periplasm) | Sn-Glycero-3-phospho-1-inositol [extracellular space] <=> Sn-Glycero-3-phospho-1-inositol [periplasm] | several | - | - | -
Glycerophosphserine transport via diffusion (extracellular to periplasm) | Glycerophosphoserine [extracellular space] <=> Glycerophosphoserine [periplasm] | several | - | - | -
L-galactonate transport via diffusion (extracellular to periplasm) | L-Galactonate [extracellular space] <=> L-Galactonate [periplasm] | several | - | - | -
D-galacturonate transport via diffusion (extracellular to periplasm) | D-Galacturonate [extracellular space] <=> D-Galacturonate [periplasm] | several | - | WP_090931072.1 | -
D-glucuronat transport via diffusion (extracellular to periplasm) | D-Glucuronate [extracellular space] <=> D-Glucuronate [periplasm] | several | - | WP_090931072.1 | -
L-glutamine transport via diffusion (extracellular to periplasm) | L-Glutamine [extracellular space] <=> L-Glutamine [periplasm] | several | - | - | -
Glycine betaine transport via diffusion (extracellular to periplasm) | Glycine betaine [extracellular space] <=> Glycine betaine [periplasm] | several | - | - | -
Glycerol transport via diffusion (extracellular to periplasm) | Glycerol [extracellular space] <=> Glycerol [periplasm] | several | - | WP_090931072.1 | -
Glycine transport via diffusion (extracellular to periplasm) | Glycine [extracellular space] <=> Glycine [periplasm] | several | - | - | -
GMP transport via diffusion (extracellular to periplasm) | GMP [extracellular space] <=> GMP [periplasm] | several | - | - | -
Guanosine transport via diffusion (extracellular to periplasm) | Guanosine [extracellular space] <=> Guanosine [periplasm] | several | - | - | -
H2O transport via diffusion (extracellular to periplasm) | H2O [extracellular space] <=> H2O [periplasm] | several | - | WP_090931072.1 or WP_090946614.1 (can also be spontaneous) | -
Hydrogen transport via diffusion (extracellular to periplasm) | H2 [extracellular space] <=> H2 [periplasm] | several | - | WP_090931072.1 | -
Proton transport via diffusion (extracellular to periplasm) | H+ [extracellular space] <=> H+ [periplasm] | several | - | WP_090931072.1 | -
Hexanoate transport via diffusion (extracellular to periplasm) | Hexanoate (n-C6:0) [extracellular space] <=> Hexanoate (n-C6:0) [periplasm] | several | - | - | -
Hypoxanthine transport via diffusion (extracellular to periplasm) | Hypoxanthine [extracellular space] <=> Hypoxanthine [periplasm] | several | - | WP_090931072.1 | -
L-isoleucine transport via diffusion (extracellular to periplasm) | L-Isoleucine [extracellular space] <=> L-Isoleucine [periplasm] | several | - | WP_090931072.1 | -
IMP transport via diffusion (extracellular to periplasm) | IMP [extracellular space] <=> IMP [periplasm] | several | - | - | -
Inositol transport via diffusion (extracellular to periplasm) | Myo-Inositol [extracellular space] <=> Myo-Inositol [periplasm] | several | - | - | -
Isethionate transport via diffusion (extracellular to periplasm) | Isethionic acid [extracellular space] <=> Isethionic acid [periplasm] | several | - | WP_090931072.1 | -
Potassium transport via diffusion (extracellular to periplasm) | Potassium [extracellular space] <=> Potassium [periplasm] | several | - | WP_090931072.1 | -
L-leucine transport via diffusion (extracellular to periplasm) | L-Leucine [extracellular space] <=> L-Leucine [periplasm] | several | - | WP_090931072.1 | -
L-lactate transport via diffusion (extracellular to periplasm) | L-Lactate [extracellular space] <=> L-Lactate [periplasm] | several | - | - | -
L-lysine transport via diffusion (extracellular to periplasm) | L-Lysine [extracellular space] <=> L-Lysine [periplasm] | several | - | WP_090931072.1 | -
Methanol transport via diffusion (extracellular to periplasm) | Methanol [extracellular space] <=> Methanol [periplasm] | several | - | WP_090931072.1 | -
Magnesium (Mg+2) transport via diffusion (extracellular to periplasm) | Magnesium [extracellular space] <=> Magnesium [periplasm] | several | - | WP_090931072.1 | -
S-methyl-L-methionine transport via diffusion (extracellular to periplasm) | S-Methyl-L-methionine [extracellular space] <=> S-Methyl-L-methionine [periplasm] | several | - | - | -
Manganese (Mn+2) transport via diffusion (extracellular to periplasm) | Mn2+ [extracellular space] <=> Mn2+ [periplasm] | several | - | WP_090931072.1 | -
Molybdate transport via diffusion (extracellular to periplasm) | Molybdate [extracellular space] <=> Molybdate [periplasm] | several | - | WP_090931072.1 | -
Methanesulfonate transport via diffusion (extracellular to periplasm) | Methanesulfonate [extracellular space] <=> Methanesulfonate [periplasm] | several | - | WP_090931072.1 | -
Sodium transport via diffusion (extracellular to periplasm) | Sodium [extracellular space] <=> Sodium [periplasm] | several | - | WP_090931072.1 | -
Ammonia transport via diffusion (extracellular to periplasm) | Ammonium [extracellular space] <=> Ammonium [periplasm] | several | - | WP_090931072.1 (can also be spontaneous) | -
Nickel transport via diffusion (extracellular to periplasm) | Nickel [extracellular space] <=> Nickel [periplasm] | several | - | WP_090931072.1 | -
Nitrite transport via diffusion (extracellular to periplasm) | Nitrite [extracellular space] <=> Nitrite [periplasm] | several | - | WP_090931072.1 | -
Nitrate transport via diffusion (extracellular to periplasm) | Nitrate [extracellular space] <=> Nitrate [periplasm] | several | - | WP_090931072.1 | -
Oxaloacetate transport via diffusion extracellular to periplasm | Oxaloacetate [extracellular space] <=> Oxaloacetate [periplasm] | several | 5.3.2.2 | WP_090944714.1 | -
Octanoate transport via diffusion (extracellular to periplasm) | Octanoate (n-C8:0) [extracellular space] <=> Octanoate (n-C8:0) [periplasm] | several | - | - | -
L-phenylalanine transport via diffusion (extracellular to periplasm) | L-Phenylalanine [extracellular space] <=> L-Phenylalanine [periplasm] | several | - | - | -
Phosphate transport via diffusion (extracellular to periplasm) | Phosphate [extracellular space] <=> Phosphate [periplasm] | several | - | WP_090931072.1 | -
Propionate transport via diffusion | Propionate (n-C3:0) [extracellular space] <=> Propionate (n-C3:0) [periplasm] | several | - | WP_090931072.1 | -
L-Prolinylglycine transport via diffusion (extracellular to periplasm) | L-Prolinylglycine [extracellular space] <=> L-Prolinylglycine [periplasm] | several | - | - | -
Putrescine transport via diffusion (extracellular to periplasm) | Putrescine [extracellular space] <=> Putrescine [periplasm] | several | - | - | -
Pyruvate transport via diffusion (extracellular to periplasm) | Pyruvate [extracellular space] <=> Pyruvate [periplasm] | several | - | WP_090931072.1 | -
Raffinose transport transport via diffusion extracellular to periplasm | Raffinose [extracellular space] <=> Raffinose [periplasm] | several | - | WP_090944714.1 or WP_090946909.1 | -
Ribose transport via diffusion (extracellular to periplasm) | D-Ribose [extracellular space] <=> D-Ribose [periplasm] | several | - | - | -
Salicin transport transport via diffusion extracellular to periplasm | Salicin [extracellular space] <=> Salicin [periplasm] | several | - | WP_090944714.1 or WP_090946909.1 | -
Shikimate transport via diffusion (extracellular to periplasm) | Shikimate [extracellular space] <=> Shikimate [periplasm] | several | - | - | -
Sulfate transport via diffusion (extracellular to periplasm) | Sulfate [extracellular space] <=> Sulfate [periplasm] | several | - | WP_090931072.1 | -
Sulfoaceate transport via diffusion (extracellular to periplasm) | Sulfoacetate [extracellular space] <=> Sulfoacetate [periplasm] | several | - | WP_090931072.1 | -
D-tartrate transport via diffusion (extracellular to periplasm) | D-tartrate [extracellular space] <=> D-tartrate [periplasm] | several | - | - | -
Taurine transport via diffusion (extracellular to periplasm) | Taurine [extracellular space] <=> Taurine [periplasm] | several | - | WP_090931072.1 | -
Tetrathionate transport via diffusion extracellular to periplasm | Tetrathionate [extracellular space] <=> Tetrathionate [periplasm] | several | - | WP_090944714.1 | -
Thymidine transport via diffusion (extracellular to periplasm) | Thymidine [extracellular space] <=> Thymidine [periplasm] | several | - | - | -
L-tryptophan transport via diffusion (extracellular to periplasm) | L-Tryptophan [extracellular space] <=> L-Tryptophan [periplasm] | several | - | - | -
Thiosulfate transport via diffusion (extracellular to periplasm) | Thiosulfate [extracellular space] <=> Thiosulfate [periplasm] | several | - | WP_090931072.1 | -
UMP transport via diffusion (extracellular to periplasm) | UMP [extracellular space] <=> UMP [periplasm] | several | - | - | -
Uracil transport via diffusion (extracellular to periplasm) | Uracil [extracellular space] <=> Uracil [periplasm] | several | - | - | -
L-valine transport via diffusion (extracellular to periplasm) | L-Valine [extracellular space] <=> L-Valine [periplasm] | several | - | WP_090931072.1 | -
XMP transport via diffusion (extracellular to periplasm) | Xanthosine 5'-phosphate [extracellular space] <=> Xanthosine 5'-phosphate [periplasm] | several | - | - | -
Xanthosine transport via diffusion (extracellular to periplasm) | Xanthosine [extracellular space] <=> Xanthosine [periplasm] | several | - | - | -
L-xylulose transport via diffusion (extracellular to periplasm) | L-Xylulose [extracellular space] <=> L-Xylulose [periplasm] | several | - | - | -
Zinc (Zn+2) transport via diffusion (extracellular to periplasm) | Zinc [extracellular space] <=> Zinc [periplasm] | several | - | WP_090931072.1 | -

Subsystem: Transport, Outer Membrane Porin